Regulation of glycolysis by fructose 2,6-bisphosphate metabolism

Organism: Rattus norvegicus
Source: Reactome R-RNO-9634600; GO: obsolete regulation of glycolytic process through fructose-6-phosphate (GO:1904538)

Inferred computationally, by protein orthology, from the curated human pathway; names of forms and residue numbers follow that pathway's proteins.

References, PMID: 7574501

Parent pathway: Glycolysis

Steps (the source gives no order; links and order are inferred where one step's product is used by another):

Reaction 1: PFKFKB dimer phosphorylates Fru(6)P
Reaction: Fru(6)P + ATP -> D-Fructose 2,6-bisphosphate + H+ + ADP
Location: cytosol
Enzyme or catalyst: PFKFB dimers, 6-phosphofructo-2-kinase activity (active unit: PFKFB monomers) (EC 2.7.1.105)
Activated by: D-Fructose 2,6-bisphosphate
Where:
  Fru(6)P = beta-D-fructofuranose 6-phosphate(2-)
  D-Fructose 2,6-bisphosphate = beta-D-fructofuranose 2,6-bisphosphate(4-)
  PFKFB dimers = any of PFKFB1 dimer, PFKFB2 dimer, PFKFB3 dimer, PFKFB4 dimer
  PFKFB1 dimer = complex of 2 PFKFB1
  PFKFB2 dimer = complex of 2 PFKFB2
  PFKFB3 dimer = complex of 2 PFKFB3
  PFKFB4 dimer = complex of 2 PFKFB4
References, PMID: 15896703, 2837207, 3052289, 9464277, 10095107, 7574501
Follows, from another pathway: GPI dimer isomerizes G6P (in Glycolysis)
Leads to: step 2

Reaction 2: PFKFKB dimer dephosphorylates fructose 2,6-bisphosphate
Reaction: D-Fructose 2,6-bisphosphate + H2O -> Fru(6)P + Pi
Location: cytosol
Enzyme or catalyst: p-PFKFB1 dimer, fructose-2,6-bisphosphate 2-phosphatase activity (EC 3.1.3.46)
Where:
  p-PFKFB1 dimer = complex of 2 p-S33-PFKFB1 (Pfkfb1)
  p-S33-PFKFB1 (Pfkfb1): with O-phospho-L-serine at 33
References, PMID: 7574501
Leads to: step 1

Genes (4): Pfkfb1, Pfkfb2, Pfkfb3, Pfkfb4